Molybdopterin biosynthesis in Caldithrix abyssi DSM 13497

Class: Cofactor biosynthesis. Proteins placed by automatic annotation (unreviewed entries).

Member: molybdopterin molybdotransferase (EC 2.10.1.1). Genes: Calab_3132 (H1XTX1)
  adenylyl-molybdopterin + molybdate = Mo-molybdopterin + AMP + H(+) [RHEA:35047]
Member: GTP 3',8-cyclase (EC 4.1.99.22). Genes: moaA (Calab_3129, H1XTW8)
  GTP + AH2 + S-adenosyl-L-methionine = (8S)-3',8-cyclo-7,8-dihydroguanosine 5'-triphosphate + 5'-deoxyadenosine + L-methionine + A + H(+) [RHEA:49576]
Other members. Genes: Calab_3131 (H1XTX0)
